EMBL GEMs Sulfurimonas gotlandica GD1: genome-scale metabolic model of Sulfurimonas gotlandica GD1
Built automatically with CarveMe from the RefSeq genome (Machado et al. 2018, PMID 30192979).

The model has 1300 reactions, 1013 metabolites and 557 genes. Metabolites by compartment: cytosol 740, periplasm 163, extracellular space 110.
The model file names no subsystems; reactions are grouped by the subsystem or pathway that their identifiers have in BiGG, VMH, KEGG or MetaCyc, so a group may be only a fragment of its pathway.

Subsystems (reactions, genes):
- Glycerophospholipid metabolism: 144, 15
- Exchange and demand reactions: 113, 0
- Cell Envelope Biosynthesis: 110, 41
- Cofactor and Prosthetic Group Biosynthesis: 105, 78
- Transport, Inner Membrane: 82, 17
- Transport, Outer Membrane Porin: 57, 4
- Nucleotide Salvage Pathway: 57, 44
- Membrane Lipid Metabolism: 55, 17
- Inorganic Ion Transport and Metabolism: 34, 16
- Arginine and proline metabolism: 33, 28
- Alternate Carbon Metabolism: 32, 30
- Lipopolysaccharide Biosynthesis / Recycling: 31, 21
- Transport: 30, 24
- Tyrosine, Tryptophan, and Phenylalanine Metabolism: 23, 25
- Transport, Outer Membrane: 22, 3
- Transport, extracellular: 21, 14
- Purine and Pyrimidine Biosynthesis: 18, 18
- Methionine Metabolism: 18, 12
- Valine, leucine, and isoleucine metabolism: 15, 11
- Glycolysis / Gluconeogenesis: 14, 13
- Reactions with no subsystem: 13, 5
- Cysteine Metabolism: 12, 16
- Nitrogen metabolism: 12, 6
- Threonine and Lysine Metabolism: 12, 13
- Citric Acid Cycle: 11, 13
- Histidine metabolism: 11, 11
- Oxidative Phosphorylation: 11, 9
- Amino acids and related molecules: 10, 8
- Folate Metabolism: 10, 5
- Vitamins and Cofactor Biosynthesis: 9, 6
- Aromatic Compound degradation: 9, 1
- Amino Acid Metabolism: 7, 6
- Alanine and Aspartate Metabolism: 7, 6
- Pentose phosphate pathway: 7, 6
- Lysine metabolism: 6, 4
- Glycine and Serine Metabolism: 6, 6
- Glutamate metabolism: 6, 11
- Murein Recycling: 5, 11
- Aromatic Compounds Degradation, B Ketoadipate pathway: 5, 1
- Pyruvate metabolism: 5, 7
- Energy Metabolism: 5, 2
- Glycerolipid Synthesis: 5, 4
- Anaplerotic Reactions: 5, 4
- 4 hydroxyphenylacetate catabolism: 4, 1
- Murein Biosynthesis: 4, 4
- Pyrimidine metabolism: 4, 2
- Valine, leucine and isoleucine degradation: 4, 2
- TCA cycle: 4, 6
- Tyrosine metabolism: 3, 1
- Riboflavin metabolism: 3, 3
- Sulfur metabolism: 3, 2
- Respiratory chain: 3, 9
- Nucleotides: 3, 4
- Folate biosynthesis: 3, 2
- Central Metabolism: 3, 5
- NAD Metabolism: 3, 3
- Fatty Acid Degradation: 2, 2
- Glycerolipid metabolism: 2, 3
- Carbohydrates and related molecules: 2, 1
- Methylglyoxal Metabolism: 2, 1
- Fatty acid synthesis: 2, 4
- Nucleotide Metabolism: 2, 2
- Membrane bioenergetics: 2, 1
- Fatty Acid Metabolism: 2, 1
- Wood Ljungadhl Pathway: 2, 1
- Glyoxylate and dicarboxylate metabolism: 2, 3
- Biomass and maintenance functions: 2, 2
- Gluconeogenesis: 2, 0
- Respiration: 2, 2
- Nucleotides and nucleic acids: 2, 4
- Urea cycle and metabolism of amino groups: 1, 1
- Lipids: 1, 1
- Thiamine metabolism: 1, 1
- IMP Biosynthesis: 1, 1
- Redox Metabolism: 1, 1
- Tryptophan metabolism: 1, 0
- Phenylalanine, tyrosine and tryptophan biosynthesis: 1, 2
- ROS Detoxification: 1, 1
- Purine metabolism: 1, 0
- UTP/CTP de novo Synthesis: 1, 1
- Methane metabolism: 1, 2
- Butanoate metabolism: 1, 1
- Fructose and mannose metabolism: 1, 2
- Polyprenyl Metabolism: 1, 1
- 1 2 Propanediol Catabolism: 1, 0
- Other: 1, 0
- Nitrite metabolism: 1, 1
- Glycolysis: 1, 4
- Putative Transporters: 1, 1
- Vitamin B6 metabolism: 1, 0
- SUCC transport: 1, 1
- Photosynthesis: 1, 2
- Lipopolysaccharide biosynthesis: 1, 1
- Cofactor and Prosthetic Group Metabolism: 1, 2
- Nucleotide interconversion: 1, 1

Biomass reaction Biomass reaction: 0.000215957 10-Formyltetrahydrofolate + 0.497466 L-Alanine + 0.000215957 S-Adenosyl-L-methionine + 0.286451 L-Arginine + 0.233442 L-Asparagine + 0.233442 L-Aspartate + 52.4155 ATP + 0.00504062 Calcium + 0.00504062 Chloride + 0.000557809 Coenzyme A + 9.68419e-05 Co2+ + 0.129292 CTP + 0.000686609 Cu2+ + 0.0886878 L-Cysteine + 0.0253397 DATP + 0.0261638 DCTP + 0.0261638 DGTP + 0.0253397 DTTP + 0.000215957 Flavin adenine dinucleotide oxidized + 0.00650293 Fe2+ + 0.00756142 Fe3+ + 0.254849 L-Glutamine + 0.254849 L-Glutamate + 0.59329 Glycine + 0.208303 GTP + 47.0666 H2O + 0.0917461 L-Histidine + 0.281354 L-Isoleucine + 0.189029 Potassium + 0.436303 L-Leucine + 0.332324 L-Lysine + 0.148832 L-Methionine + 0.00840103 Magnesium + 0.000215957 5,10-Methylenetetrahydrofolate + 0.000669178 Mn2+ + 9.68419e-05 Menaquinol 8 + 0.00177318 Nicotinamide adenine dinucleotide + 0.000432883 Nicotinamide adenine dinucleotide phosphate + 0.179414 L-Phenylalanine + 0.214074 L-Proline + 0.000215957 Pyridoxal 5'-phosphate + 0.000215957 Riboflavin + 0.208977 L-Serine + 0.004201 Sulfate + 0.000215957 5,6,7,8-Tetrahydrofolate + 0.000215957 Thiamine diphosphate + 0.245675 L-Threonine + 0.0550478 L-Tryptophan + 0.133541 L-Tyrosine + 0.0968419 Undecaprenyl-diphospho-N-acetylmuramoyl-(N-acetylglucosamine)-L-ala-D-glu-meso-2,6-diaminopimeloyl-D-ala-D-ala + 0.139553 UTP + 0.409798 L-Valine + 0.000330231 Zinc => 52.2462 ADP + 52.2462 H+ + 52.242 Phosphate + 0.749462 Diphosphate